Organism: Prunus persica

Inferred computationally, by protein orthology, from the curated rice pathway; names of forms and residue numbers follow that pathway's proteins.

Steps:

(1) Lipoxygenase
Reaction: LINA + O2 => 13-HPOD
Compartment: cytosol
Where:
  LINA = linoleic acid
  13-HPOD = 13(S)-HPODE

These steps make up the pathway: Divinyl ether biosynthesis II (13-LOX)
Plant Reactome R-PPE-1119566; GO: ether biosynthetic process (GO:1901503)

Parent pathway: Secondary metabolism